Organism: Arabidopsis thaliana
Source: MapMan bin assignment (Mercator4 X4, Ensembl Plants 39)

Genes assigned to this bin (2):
- CHR11 (chromatin-remodeling protein 11)
- CHR17 (chromatin remodeling factor17)

MapMan bin: Chromatin organisation > chromatin remodeling complexes > ATPase core components > Snf2-like group > Iswi chromatin remodeling factor
Identifier: 12.4.1.1.4
Parent bin: Chromatin organisation > chromatin remodeling complexes > ATPase core components > Snf2-like group
